Pathway: O-Antigen nucleotide sugar biosynthesis - Thermococcus piezophilus
KEGG pathway tpie00541
Organism: Thermococcus piezophilus (Prokaryotes > Archaea > Methanobacteriota > Thermococcus)
Genes are placed on KEGG's reference pathway by orthology. The organism may not use every step.
Class: Metabolism > Glycan biosynthesis and metabolism

[dTDP-L-Rha biosynthesis, Glc-1P => dTDP-L-Rha (module M00793, complete in this genome)]
(1) D-Glucose 1-phosphate => dTDP-glucose. dTTP + D-Glucose 1-phosphate <=> Diphosphate + dTDP-glucose (R02328, EC 2.7.7.24). Catalysed by glucose-1-phosphate thymidylyltransferase: A7C91_02875, A7C91_02895; UDP-N-acetylglucosamine diphosphorylase / glucose-1-phosphate thymidylyltransferase / UDP-N-acetylgalactosamine diphosphorylase / glucosamine-1-phosphate N-acetyltransferase / galactosamine-1-phosphate N-acetyltransferase: A7C91_07810.
(2) dTDP-glucose => dTDP-4-oxo-6-deoxy-D-glucose. dTDP-glucose <=> dTDP-4-oxo-6-deoxy-D-glucose + H2O (R06513, EC 4.2.1.46). Catalysed by dTDP-glucose 4,6-dehydratase: A7C91_02870.
(3) dTDP-4-oxo-6-deoxy-D-glucose <=> dTDP-4-dehydro-beta-L-rhamnose (R06514, EC 5.1.3.13). Catalysed by dTDP-4-dehydrorhamnose 3,5-epimerase: A7C91_02860.
(4) dTDP-4-dehydro-beta-L-rhamnose => dTDP-L-rhamnose. dTDP-L-rhamnose + NADP+ <=> dTDP-4-dehydro-beta-L-rhamnose + NADPH + H+ (R02777, EC 1.1.1.133). Catalysed by dTDP-4-dehydrorhamnose reductase: A7C91_02855.

[UDP-ManNAcA biosynthesis, UDP-GlcNAc => UDP-ManNAcA (module M01014, complete in this genome)]
(1) UDP-N-acetyl-alpha-D-glucosamine <=> UDP-N-acetyl-D-mannosamine (R00420, EC 5.1.3.14). Catalysed by UDP-N-acetylglucosamine 2-epimerase (non-hydrolysing): A7C91_08540.
(2) UDP-N-acetyl-D-mannosamine => UDP-N-acetyl-D-mannosaminouronate. UDP-N-acetyl-D-mannosamine + 2 NAD+ + H2O <=> UDP-N-acetyl-D-mannosaminouronate + 2 NADH + 2 H+ (R03317, EC 1.1.1.336). Catalysed by UDP-N-acetyl-D-mannosaminuronic acid dehydrogenase: A7C91_08545.

[Further reactions]
* UDP-2-acetamido-3-amino-2,3-dideoxy-alpha-D-glucuronate => UDP-2,3-diacetamido-2,3-dideoxy-alpha-D-glucuronate. Acetyl-CoA + UDP-2-acetamido-3-amino-2,3-dideoxy-alpha-D-glucuronate <=> CoA + UDP-2,3-diacetamido-2,3-dideoxy-alpha-D-glucuronate (R10100, EC 2.3.1.201). Catalysed by UDP-2-acetamido-3-amino-2,3-dideoxy-glucuronate N-acetyltransferase: A7C91_03585.
* D-Mannose 1-phosphate <=> GDP-mannose. GTP + D-Mannose 1-phosphate <=> Diphosphate + GDP-mannose (R00885, EC 2.7.7.13). Catalysed by mannose-1-phosphate guanylyltransferase: A7C91_09325.
* N-Acetyl-alpha-D-glucosamine 1-phosphate => UDP-N-acetyl-alpha-D-glucosamine. UTP + N-Acetyl-alpha-D-glucosamine 1-phosphate <=> Diphosphate + UDP-N-acetyl-alpha-D-glucosamine (R00416, EC 2.7.7.23). Catalysed by UDP-N-acetylglucosamine diphosphorylase / glucose-1-phosphate thymidylyltransferase / UDP-N-acetylgalactosamine diphosphorylase / glucosamine-1-phosphate N-acetyltransferase / galactosamine-1-phosphate N-acetyltransferase: A7C91_07810.

[Modules complete in this genome]
* dTDP-L-Rha biosynthesis, Glc-1P => dTDP-L-Rha (M00793)
* UDP-ManNAcA biosynthesis, UDP-GlcNAc => UDP-ManNAcA (M01014)
